Organism: Solanum tuberosum
Source: MapMan bin assignment (Mercator4 v7, UniTato)

Genes assigned to this bin (2):
- Soltu.DM.02G028880
- Soltu.DM.04G016110

MapMan bin: 13 > 7 > 1 > 1 > 1
Identifier: 13.7.1.1.1
Parent bin: DNA damage response > nucleotide excision repair (NER) > damage recognition > global genome nucleotide excision repair (GG-NER)
